Cytoskeleton organisation > microfilament network > actin polymerisation > Arp2/3 actin polymerization initiation complex > component Arp3
Medicago truncatula, MapMan bin assignment (PLAZA 5.0)

Identifier: 20.2.2.1.2
Parent bin: Cytoskeleton organisation > microfilament network > actin polymerisation > Arp2/3 actin polymerization initiation complex

Genes assigned to this bin (1):
- Medtr8g089630
